Alternate Carbon Metabolism in Psychromonas hadalis ATCC BAA 638
Subsystem of EMBL GEMs Psychromonas hadalis ATCC BAA 638, a genome-scale metabolic model of Psychromonas hadalis ATCC BAA 638. It holds 89 reactions and 94 genes.
The model file names no subsystems; reactions are grouped by the subsystem or pathway that their identifiers have in BiGG, VMH, KEGG or MetaCyc, so a group may be only a fragment of its pathway.

1. 3-hydroxycinnamate hydroxylase, EC 1.14.13.127
   3-hydroxycinnamic acid + H+ + Nicotinamide adenine dinucleotide - reduced + O2 -> 2,3-dihydroxicinnamic acid + H2O + Nicotinamide adenine dinucleotide  (cytosol)

2. 2,3-dihydroxycinnamate 1,2-dioxygenase, EC 1.13.11.16
   2,3-dihydroxicinnamic acid + O2 -> H+ + 2-hydroxy-6-ketononatrienedioate  (cytosol)

3. 2-hydroxy-6-ketononotrienedioate hydrolase, EC 3.7.1.14
   H2O + 2-hydroxy-6-ketononatrienedioate -> Fumarate + H+ + 2-Oxopent-4-enoate  (cytosol)
   Genes: WP_033422024.1

4. 2-oxopent-4-enoate hydratase, EC 4.2.1.80
   H2O + 2-Oxopent-4-enoate -> 4-Hydroxy-2-oxopentanoate  (cytosol)

5. 4-hydroxy-2-oxopentanoate aldolase, EC 4.1.3.39
   4-Hydroxy-2-oxopentanoate -> Acetaldehyde + Pyruvate  (cytosol)
   Genes: WP_022942088.1

6. Aldehyde dehydrogenase (acetaldehyde, NAD), EC 1.2.1.5
   Acetaldehyde + H2O + Nicotinamide adenine dinucleotide -> Acetate + 2 H+ + Nicotinamide adenine dinucleotide - reduced  (cytosol)
   Genes: WP_022941214.1 or WP_022941249.1

7. Arabinose-5-phosphate isomerase, EC 5.3.1.13
   D-Ribulose 5-phosphate <-> D-Arabinose 5-phosphate  (cytosol)
   Genes: WP_022943007.1

8. Alpha-amylase
   1,4-alpha-D-glucan -> Maltohexaose  (cytosol)

9. Amylomaltase (maltohexaose), EC 2.4.1.25
   Maltose + Maltohexaose -> D-Glucose + Maltoheptaose  (cytosol)
   Genes: WP_028866650.1

10. Maltodextrin glucosidase (maltoheptaose), EC 3.2.1.20
   H2O + Maltoheptaose -> D-Glucose + Maltohexaose  (cytosol)
   Genes: WP_022941930.1

11. Maltodextrin glucosidase (maltohexaose), EC 3.2.1.20
   H2O + Maltohexaose -> D-Glucose + Maltopentaose  (cytosol)
   Genes: WP_022941930.1

12. Amylomaltase (maltopentaose), EC 2.4.1.25
   Maltose + Maltopentaose -> D-Glucose + Maltohexaose  (cytosol)
   Genes: WP_028866650.1

13. Maltodextrin phosphorylase (maltohexaose), EC 2.4.1.1
   Maltohexaose + Phosphate <-> D-Glucose 1-phosphate + Maltopentaose  (cytosol)
   Genes: WP_022942430.1

14. Maltodextrin phosphorylase (maltopentaose), EC 2.4.1.1
   Maltopentaose + Phosphate <-> D-Glucose 1-phosphate + Maltotetraose  (cytosol)
   Genes: WP_022942430.1

15. Maltodextrin phosphorylase (maltoheptaose), EC 2.4.1.1
   Maltoheptaose + Phosphate <-> D-Glucose 1-phosphate + Maltohexaose  (cytosol)
   Genes: WP_022942430.1

16. Phosphoglucomutase, EC 5.4.2.5
   D-Glucose 1-phosphate <-> D-Glucose 6-phosphate  (cytosol)
   Genes: WP_022940794.1 or WP_022942957.1 or WP_022943192.1

17. UDPglucose--hexose-1-phosphate uridylyltransferase, EC 2.7.7.12
   Alpha-D-Galactose 1-phosphate + UDPglucose <-> D-Glucose 1-phosphate + UDPgalactose  (cytosol)
   Genes: WP_022941634.1

18. UDPglucose 4-epimerase, EC 5.1.3.2
   UDPglucose <-> UDPgalactose  (cytosol)
   Genes: WP_022940326.1 or WP_022940917.1 or WP_022941635.1 or WP_022942084.1 or WP_028866494.1

19. Amylomaltase (maltotetraose), EC 2.4.1.25
   Maltose + Maltotetraose -> D-Glucose + Maltopentaose  (cytosol)
   Genes: WP_028866650.1

20. Maltodextrin glucosidase (maltopentaose), EC 3.2.1.74
   H2O + Maltopentaose -> D-Glucose + Maltotetraose  (cytosol)
   Genes: WP_022941930.1

21. Maltodextrin glucosidase (maltotetraose)
   H2O + Maltotetraose -> D-Glucose + Maltotriose  (cytosol)
   Genes: WP_022941930.1

22. Amylomaltase (maltotriose), EC 2.4.1.25
   Maltose + Maltotriose -> D-Glucose + Maltotetraose  (cytosol)
   Genes: WP_028866650.1

23. Maltodextrin glucosidase (maltotriose), EC 3.2.1.20
   H2O + Maltotriose -> D-Glucose + Maltose  (cytosol)
   Genes: WP_022941930.1

24. Alpha-amylase (periplasm)
   1,4-alpha-D-glucan -> Maltohexaose  (periplasm)
   Genes: WP_022941926.1

25. N-acetylmuramate 6-phosphate hydrolase, EC 4.2.1.126
   N-acetylmuramate 6-phosphate + H2O -> N-Acetyl-D-glucosamine 6-phosphate + D-Lactate  (cytosol)
   Genes: WP_022940242.1

26. N-acetylglucosamine-6-phosphate deacetylase, EC 3.5.1.25
   N-Acetyl-D-glucosamine 6-phosphate + H2O -> Acetate + D-Glucosamine 6-phosphate  (cytosol)
   Genes: WP_022939870.1 or WP_022940951.1

27. Glucosamine-6-phosphate deaminase, EC 3.5.99.6
   D-Glucosamine 6-phosphate + H2O -> D-Fructose 6-phosphate + Ammonium  (cytosol)
   Genes: WP_022940952.1 or WP_028866322.1

28. Mannitol-1-phosphate 5-dehydrogenase, EC 1.1.1.17
   D-Mannitol 1-phosphate + Nicotinamide adenine dinucleotide <-> D-Fructose 6-phosphate + H+ + Nicotinamide adenine dinucleotide - reduced  (cytosol)

29. Mannose-6-phosphate isomerase, EC 5.3.1.8
   D-Mannose 6-phosphate <-> D-Fructose 6-phosphate  (cytosol)
   Genes: WP_022939984.1 or WP_028866616.1

30. N-acetylmannosamine 6-phosphate epimerase, EC 5.1.3.9
   N-Acetyl-D-mannosamine 6-phosphate <-> N-Acetyl-D-glucosamine 6-phosphate  (cytosol)
   Genes: WP_022942890.1

31. N-Acetylneuraminate lyase, EC 4.1.3.3
   N-Acetylneuraminate -> N-Acetyl-D-mannosamine + Pyruvate  (cytosol)
   Genes: WP_022943235.1

32. N-acetyl-D-mannosamine kinase, EC 2.7.1.60
   N-Acetyl-D-mannosamine + ATP -> N-Acetyl-D-mannosamine 6-phosphate + ADP + H+  (cytosol)
   Genes: WP_022942891.1

33. Alcohol dehydrogenase (glycerol), EC 1.1.1.72
   D-Glyceraldehyde + H+ + Nicotinamide adenine dinucleotide - reduced <-> Glycerol + Nicotinamide adenine dinucleotide  (cytosol)
   Genes: WP_022940683.1 or WP_022942609.1

34. Glycerol dehydrogenase, EC 1.1.1.6
   Glycerol + Nicotinamide adenine dinucleotide -> Dihydroxyacetone + H+ + Nicotinamide adenine dinucleotide - reduced  (cytosol)
   Genes: WP_022940569.1

35. Dihydroxyacetone phosphotransferase, EC 2.7.1.121
   Dihydroxyacetone + Phosphoenolpyruvate -> Dihydroxyacetone phosphate + Pyruvate  (cytosol)
   Genes: WP_022939954.1 and WP_022940567.1 and WP_022940568.1 and WP_022942292.1 and WP_022942293.1

36. Alkaline phosphatase, EC 3.1.3.2
   Dihydroxyacetone phosphate + H2O -> Dihydroxyacetone + Phosphate  (cytosol)
   Genes: WP_022939829.1

37. L-fuculose 1-phosphate aldolase, EC 4.1.2.17
   L-Fuculose 1-phosphate <-> Dihydroxyacetone phosphate + L-Lactaldehyde  (cytosol)
   Genes: WP_022942608.1 or WP_028866378.1

38. Glycerol-3-phosphate dehydrogenase (NADP), EC 1.1.1.94
   Glycerol 3-phosphate + Nicotinamide adenine dinucleotide phosphate <-> Dihydroxyacetone phosphate + H+ + Nicotinamide adenine dinucleotide phosphate - reduced  (cytosol)
   Genes: WP_022941941.1

39. Tagatose-bisphosphate aldolase, EC 4.1.2.40
   D-Tagatose 1,6-biphosphate <-> Dihydroxyacetone phosphate + Glyceraldehyde 3-phosphate  (cytosol)

40. Lactaldehyde dehydrogenase, EC 1.2.1.22
   H2O + L-Lactaldehyde + Nicotinamide adenine dinucleotide -> 2 H+ + L-Lactate + Nicotinamide adenine dinucleotide - reduced  (cytosol)
   Genes: WP_022940673.1

41. Alcohol dehydrogenase (butanol), EC 1.1.1, 1.1.1.-
   Nicotinamide adenine dinucleotide + Butanol <-> Butanal + H+ + Nicotinamide adenine dinucleotide - reduced  (cytosol)
   Genes: WP_022942609.1

42. L-fucose isomerase, EC 5.3.1.3
   D Arabinose <-> D-Ribulose  (cytosol)
   Genes: WP_022942225.1 or WP_022942605.1

43. Arginine deiminase, EC 3.5.3.6
   L-Arginine + H2O -> L-Citrulline + Ammonium  (cytosol)
   Genes: WP_022941711.1

44. 3,5-cyclic-nucleotide phosphodiesterase
   H2O + Cyclic diguanosine monophosphate -> H+ + 5-Phosphoguanylyl(3->5)guanosine  (cytosol)
   Genes: WP_022940706.1 or WP_022941897.1 or WP_022941940.1 or WP_022942232.1 or WP_022942485.1 or WP_022942584.1 or WP_022942723.1 or WP_022942976.1 or WP_028866347.1

45. Diacetylchitobiose-6-phosphate hydrolase
   Diacetylchitobiose-6-phosphate + H2O -> N-Acetyl-D-glucosamine + N-Acetyl-D-glucosamine 6-phosphate  (cytosol)

46. 2,4-dihydroxyhept-2-ene-1,7-dioic acid aldolase, EC 4.1.2.52
   2,4-Dihydroxyhept-2-enedioate -> Pyruvate + Succinic semialdehyde  (cytosol)

47. L-fucose isomerase, EC 5.3.1.3
   L-Fucose <-> L-fuculose  (cytosol)
   Genes: WP_022942605.1

48. L-fuculokinase, EC 2.7.1.51
   ATP + L-fuculose -> ADP + L-Fuculose 1-phosphate + H+  (cytosol)
   Genes: WP_022942606.1

49. Beta-fructofuranosidase, EC 3.2.1.26
   H2O + Sucrose 6-phosphate -> D-Fructose + D-Glucose 6-phosphate  (cytosol)
   Genes: WP_022941323.1

50. Hexokinase (D-fructose:ATP), EC 2.7.1.4
   ATP + D-Fructose -> ADP + D-Fructose 6-phosphate + H+  (cytosol)
   Genes: WP_022940163.1

51. Fructose-1-phosphate kinase, EC 2.7.1.56
   ATP + D-Fructose 1-phosphate -> ADP + D-Fructose 1,6-bisphosphate + H+  (cytosol)
   Genes: WP_022939909.1 or WP_022940422.1

52. Glycerol-2-phosphate phosphatase, EC 3.1.3.19
   Glycerol 2-phosphate + H2O -> Glycerol + Phosphate  (cytosol)
   Genes: WP_022942403.1

53. Aldose-1-epimerase, EC 5.1.3.3
   Beta D-Galactose -> D-Galactose  (periplasm)
   Genes: WP_022941632.1 or WP_022942366.1

54. A-galactosidase (melibiose), EC 3.2.1.22
   H2O + Melibiose -> D-Galactose + D-Glucose  (cytosol)
   Genes: WP_022943182.1

55. Galactokinase, EC 2.7.1.6
   ATP + D-Galactose <-> ADP + Alpha-D-Galactose 1-phosphate + H+  (cytosol)
   Genes: WP_022941633.1

56. Galactitol-1-phosphate dehydrogenase, EC 1.1.1.251, 1.1.1.
   Galactitol 1-phosphate + Nicotinamide adenine dinucleotide <-> H+ + Nicotinamide adenine dinucleotide - reduced + D-Tagatose 6-phosphate  (cytosol)

57. Phosphofructokinase, EC 2.7.1.56
   ATP + D-Tagatose 6-phosphate -> ADP + H+ + D-Tagatose 1,6-biphosphate  (cytosol)
   Genes: WP_022939909.1 or WP_022942186.1

58. Gluconokinase, EC 2.7.1.12
   ATP + D-Gluconate -> 6-Phospho-D-gluconate + ADP + H+  (cytosol)
   Genes: WP_022942352.1

59. Glucuronate isomerase (D-glucuronate), EC 5.3.1.12
   D-Glucuronate <-> D-Fructuronate  (cytosol)
   Genes: WP_022942301.1

60. Mannonate oxidoreductase, EC 1.1.1.57
   D-Mannonate + Nicotinamide adenine dinucleotide <-> D-Fructuronate + H+ + Nicotinamide adenine dinucleotide - reduced  (cytosol)
   Genes: WP_022942300.1

61. Glucuronate isomerase (D-galacturonate), EC 5.3.1.12
   D-Galacturonate <-> D-Tagaturonate  (cytosol)
   Genes: WP_022942301.1

62. Hydroxypyruvate isomerase, EC 5.3.1.22
   Hydroxypyruvate <-> 2-Hydroxy-3-oxopropanoate  (cytosol)
   Genes: WP_022940325.1

63. Tartronate semialdehyde reductase, EC 1.1.1.60
   2-Hydroxy-3-oxopropanoate + H+ + Nicotinamide adenine dinucleotide - reduced <-> (R)-Glycerate + Nicotinamide adenine dinucleotide  (cytosol)
   Genes: WP_022940322.1 or WP_022941337.1

64. Ketoinositol reductase
   Myo-Inositol + Nicotinamide adenine dinucleotide phosphate <-> H+ + Nicotinamide adenine dinucleotide phosphate - reduced + 2-Inosose  (cytosol)
   Genes: WP_022940376.1 or WP_022942166.1

65. B-galactosidase, EC 3.2.1.23
   H2O + Lactose -> D-Galactose + D-Glucose  (cytosol)
   Genes: WP_022942209.1 or WP_022942212.1

66. 2-methylcitrate dehydratase, EC 4.2.1.79
   2-Methylcitrate -> Cis-2-Methylaconitate + H2O  (cytosol)

67. 2-methylisocitrate dehydratase, EC 4.2.1.99
   Cis-2-Methylaconitate + H2O <-> Methylisocitrate  (cytosol)
   Genes: WP_022939950.1

68. D-mannonate hydrolyase, EC 4.2.1.8
   D-Mannonate -> 2-Dehydro-3-deoxy-D-gluconate + H2O  (cytosol)
   Genes: WP_022942295.1

69. 2-dehydro-3-deoxygluconokinase, EC 2.7.1.45
   2-Dehydro-3-deoxy-D-gluconate + ATP -> 2-Dehydro-3-deoxy-D-gluconate 6-phosphate + ADP + H+  (cytosol)
   Genes: WP_022941345.1 or WP_022941920.1

70. 2-Oxobutanoate formate lyase, EC 2.3.1.54
   2-Oxobutanoate + Coenzyme A -> Formate + Propanoyl-CoA  (cytosol)
   Genes: WP_022940416.1 or WP_022943197.1 or (WP_022940416.1 and WP_022940417.1) or (WP_022940416.1 and WP_022940417.1 and WP_022943197.1)

71. Phosphate acetyltransferase, EC 2.3.1.8
   Phosphate + Propanoyl-CoA -> Coenzyme A + Propanoyl phosphate  (cytosol)
   Genes: WP_033421998.1

72. Propionate kinase, EC 2.7.2.15
   ADP + Propanoyl phosphate <-> ATP + Propionate (n-C3:0)  (cytosol)

73. Acetate-CoA ligase (ADP-forming), EC 6.2.1.13
   ATP + Coenzyme A + Propionate (n-C3:0) -> ADP + Phosphate + Propanoyl-CoA  (cytosol)
   Genes: WP_022940663.1

74. Phenylacetate-CoA ligase, EC 6.2.1.30
   ATP + Coenzyme A + Phenylacetic acid -> AMP + Phenylacetyl-CoA + Diphosphate  (cytosol)
   Genes: WP_022940394.1

75. Phosphoglycolate phosphatase, EC 3.1.3.18
   2-Phosphoglycolate + H2O -> Glycolate + Phosphate  (cytosol)
   Genes: WP_022939843.1 or WP_022940806.1 or WP_022941841.1 or WP_022943008.1

76. Phosphomannomutase, EC 5.4.2.8
   D-Mannose 1-phosphate <-> D-Mannose 6-phosphate  (cytosol)
   Genes: WP_022940794.1 or WP_022943192.1

77. Mannose 6-phosphate phosphatase
   H2O + D-Mannose 6-phosphate -> D-Mannose + Phosphate  (cytosol)
   Genes: WP_028866504.1

78. Hexokinase (D-mannose:ATP), EC 2.7.1.7
   ATP + D-Mannose -> ADP + H+ + D-Mannose 6-phosphate  (cytosol)

79. Phosphopentomutase, EC 5.4.2, 5.4.2.2, 5.4.2.7
   Alpha-D-Ribose 1-phosphate <-> Alpha-D-Ribose 5-phosphate  (cytosol)
   Genes: WP_022940794.1 or WP_022941621.1 or WP_022943192.1

80. Phosphopentomutase 2 (deoxyribose), EC 5.4.2.7
   2-Deoxy-D-ribose 1-phosphate <-> 2-Deoxy-D-ribose 5-phosphate  (cytosol)
   Genes: WP_022941621.1

81. Deoxyribose-phosphate aldolase, EC 4.1.2.4
   2-Deoxy-D-ribose 5-phosphate -> Acetaldehyde + Glyceraldehyde 3-phosphate  (cytosol)
   Genes: WP_022941984.1

82. Ribokinase, EC 2.7.1.15
   ATP + D-Ribose -> ADP + H+ + Alpha-D-Ribose 5-phosphate  (cytosol)
   Genes: WP_022942503.1

83. Sucrose hydrolyzing enzyme, EC 3.2.1.48
   H2O + Sucrose -> D-Fructose + D-Glucose  (cytosol)
   Genes: WP_022941323.1 or WP_022941930.1

84. Trehalose-6-phosphate hydrolase, EC 3.2.1.93
   H2O + Alpha,alpha'-Trehalose 6-phosphate -> D-Glucose 6-phosphate + D-Glucose  (cytosol)
   Genes: WP_022941930.1 or WP_022941992.1

85. UDP-N-acetyl-D-galactosamine pyrophosphohydrolase (periplasm), EC 3.6.1.45
   H2O + UDP-N-acetyl-D-galactosamine -> N-Acetyl-D-galactosamine 1-phosphate + 2 H+ + UMP  (periplasm)
   Genes: WP_022941572.1

86. UDP-N-acetyl-D-glucosamine pyrophosphohydrolase (periplasm), EC 3.6.1.45
   H2O + UDP-N-acetyl-D-glucosamine -> N-Acetyl-D-glucosamine 1-phosphate + 2 H+ + UMP  (periplasm)
   Genes: WP_022941572.1

87. UDPgalactose pyrophosphohydrolase, EC 3.6.1.45
   H2O + UDPgalactose -> Alpha-D-Galactose 1-phosphate + 2 H+ + UMP  (periplasm)
   Genes: WP_022941572.1

88. UDPglucose pyrophosphohydrolase, EC 3.6.1.9
   H2O + UDPglucose -> D-Glucose 1-phosphate + 2 H+ + UMP  (periplasm)
   Genes: WP_022941572.1

89. UDP-D-glucuronate pyrophosphohydrolase (periplasm)
   H2O + UDP-D-glucuronate -> D-Glucuronate 1-phosphate + 2 H+ + UMP  (periplasm)
   Genes: WP_022941572.1

Genes: WP_022943007.1, WP_022941926.1, WP_022940663.1, WP_022940242.1, WP_022943235.1, WP_022939870.1, WP_022940951.1, WP_022940683.1, WP_022942609.1, WP_022941214.1, WP_022941249.1, WP_022939829.1, WP_028866650.1, WP_022942890.1, WP_022942891.1, WP_022942225.1, WP_022942605.1, WP_022941711.1, WP_022940706.1, WP_022941897.1, WP_022941940.1, WP_022942232.1, WP_022942485.1, WP_022942584.1, WP_022942723.1, WP_022942976.1, WP_028866347.1, WP_022941345.1, WP_022941920.1, WP_022939954.1, WP_022940567.1, WP_022940568.1, WP_022942292.1, WP_022942293.1, WP_022941984.1, WP_022942606.1, WP_022942608.1, WP_028866378.1, WP_022941323.1, WP_022939909.1, WP_022940422.1, WP_022942403.1, WP_022941941.1, WP_022940952.1, WP_028866322.1, WP_022941633.1, WP_022941632.1, WP_022942366.1, WP_022943182.1, WP_022940569.1, WP_022942352.1, WP_022942301.1, WP_022940163.1, WP_033422024.1, WP_022942088.1, WP_022940325.1, WP_022940376.1, WP_022942166.1, WP_022942209.1, WP_022942212.1, WP_022940673.1, WP_022939984.1, WP_028866616.1, WP_022942300.1, WP_022939950.1, WP_022941930.1, WP_022942430.1, WP_028866504.1, WP_022942295.1, WP_022940416.1, WP_022943197.1, WP_022940417.1, WP_022940394.1, WP_022942186.1, WP_022939843.1, WP_022940806.1, WP_022941841.1, WP_022943008.1, WP_022940794.1, WP_022942957.1, WP_022943192.1, WP_022941621.1, WP_033421998.1, WP_022942503.1, WP_022941992.1, WP_022940322.1, WP_022941337.1, WP_022941572.1, WP_022940326.1, WP_022940917.1, WP_022941635.1, WP_022942084.1, WP_028866494.1, WP_022941634.1